Sme2.5_07421.1_g00001.1 targets
Solanum melongena, PlantRegMap

Method: promoter scan with the factor's binding motif, no further support

Genes with the motif in their promoter (1117):
Sme2.5_10096.1_g00001.1 Sme2.5_00562.1_g00021.1 Sme2.5_05166.1_g00001.1 Sme2.5_05807.1_g00005.1 Sme2.5_02800.1_g00001.1 Sme2.5_07078.1_g00003.1 Sme2.5_09874.1_g00001.1 Sme2.5_26969.1_g00001.1 Sme2.5_00455.1_g00015.1 Sme2.5_01762.1_g00011.1 Sme2.5_00677.1_g00001.1 Sme2.5_09768.1_g00002.1 Sme2.5_09219.1_g00002.1 Sme2.5_00281.1_g00001.1 Sme2.5_01627.1_g00001.1 Sme2.5_06897.1_g00005.1 Sme2.5_16161.1_g00001.1 Sme2.5_14174.1_g00003.1 Sme2.5_01132.1_g00007.1 Sme2.5_02412.1_g00002.1 Sme2.5_18082.1_g00002.1 Sme2.5_00853.1_g00001.1 Sme2.5_00478.1_g00002.1 Sme2.5_03383.1_g00006.1 Sme2.5_11618.1_g00002.1
Sme2.5_01265.1_g00007.1 Sme2.5_10373.1_g00001.1 Sme2.5_02969.1_g00004.1 Sme2.5_00044.1_g00030.1 Sme2.5_07634.1_g00001.1 Sme2.5_06207.1_g00001.1 Sme2.5_08329.1_g00003.1 Sme2.5_01957.1_g00005.1 Sme2.5_17125.1_g00001.1 Sme2.5_01718.1_g00002.1 Sme2.5_00132.1_g00011.1 Sme2.5_10660.1_g00001.1 Sme2.5_00026.1_g00006.1 Sme2.5_06873.1_g00003.1 Sme2.5_03838.1_g00005.1 Sme2.5_07057.1_g00001.1 Sme2.5_01964.1_g00001.1 Sme2.5_14055.1_g00002.1 Sme2.5_00282.1_g00009.1 Sme2.5_00531.1_g00003.1 Sme2.5_18204.1_g00001.1 Sme2.5_00298.1_g00001.1 Sme2.5_04457.1_g00004.1 Sme2.5_01202.1_g00001.1 Sme2.5_00017.1_g00019.1
Sme2.5_06758.1_g00002.1 Sme2.5_02115.1_g00007.1 Sme2.5_03101.1_g00005.1 Sme2.5_00600.1_g00001.1 Sme2.5_19120.1_g00001.1 Sme2.5_00446.1_g00015.1 Sme2.5_05182.1_g00002.1 Sme2.5_00228.1_g00005.1 Sme2.5_04046.1_g00002.1 Sme2.5_00805.1_g00010.1 Sme2.5_02051.1_g00007.1 Sme2.5_00828.1_g00001.1 Sme2.5_00250.1_g00014.1 Sme2.5_00650.1_g00012.1 Sme2.5_00307.1_g00016.1 Sme2.5_02531.1_g00002.1 Sme2.5_00555.1_g00014.1 Sme2.5_13443.1_g00001.1 Sme2.5_00271.1_g00003.1 Sme2.5_00326.1_g00007.1 Sme2.5_02584.1_g00002.1 Sme2.5_05829.1_g00003.1 Sme2.5_10828.1_g00003.1 Sme2.5_01446.1_g00005.1 Sme2.5_20715.1_g00001.1
Sme2.5_26766.1_g00001.1 Sme2.5_02385.1_g00007.1 Sme2.5_06879.1_g00003.1 Sme2.5_09698.1_g00001.1 Sme2.5_02863.1_g00005.1 Sme2.5_01216.1_g00009.1 Sme2.5_01075.1_g00011.1 Sme2.5_01832.1_g00002.1 Sme2.5_01237.1_g00007.1 Sme2.5_04448.1_g00002.1 Sme2.5_09073.1_g00002.1 Sme2.5_01704.1_g00007.1 Sme2.5_03649.1_g00001.1 Sme2.5_00811.1_g00003.1 Sme2.5_04940.1_g00006.1 Sme2.5_13956.1_g00002.1 Sme2.5_01252.1_g00008.1 Sme2.5_09649.1_g00001.1 Sme2.5_01897.1_g00008.1 Sme2.5_06168.1_g00002.1 Sme2.5_01084.1_g00010.1 Sme2.5_08128.1_g00005.1 Sme2.5_01832.1_g00003.1 Sme2.5_10323.1_g00001.1 Sme2.5_10272.1_g00003.1
Sme2.5_07939.1_g00005.1 Sme2.5_09080.1_g00001.1 Sme2.5_00563.1_g00007.1 Sme2.5_01324.1_g00004.1 Sme2.5_07434.1_g00001.1 Sme2.5_15806.1_g00001.1 Sme2.5_26509.1_g00001.1 Sme2.5_05118.1_g00006.1 Sme2.5_03906.1_g00007.1 Sme2.5_06034.1_g00004.1 Sme2.5_03810.1_g00003.1 Sme2.5_10187.1_g00002.1 Sme2.5_02623.1_g00004.1 Sme2.5_11280.1_g00002.1 Sme2.5_00563.1_g00020.1 Sme2.5_05616.1_g00001.1 Sme2.5_31566.1_g00001.1 Sme2.5_00549.1_g00004.1 Sme2.5_04827.1_g00006.1 Sme2.5_06200.1_g00003.1 Sme2.5_03650.1_g00006.1 Sme2.5_02336.1_g00007.1 Sme2.5_06823.1_g00001.1 Sme2.5_00009.1_g00026.1 Sme2.5_03219.1_g00006.1
Sme2.5_06947.1_g00001.1 Sme2.5_03007.1_g00002.1 Sme2.5_01908.1_g00016.1 Sme2.5_02113.1_g00001.1 Sme2.5_06987.1_g00003.1 Sme2.5_02161.1_g00004.1 Sme2.5_05245.1_g00005.1 Sme2.5_16338.1_g00002.1 Sme2.5_03658.1_g00008.1 Sme2.5_04273.1_g00001.1 Sme2.5_00382.1_g00024.1 Sme2.5_01825.1_g00002.1 Sme2.5_00093.1_g00018.1 Sme2.5_15789.1_g00001.1 Sme2.5_04987.1_g00002.1 Sme2.5_00298.1_g00007.1 Sme2.5_04337.1_g00003.1 Sme2.5_06083.1_g00010.1 Sme2.5_04780.1_g00004.1 Sme2.5_02696.1_g00003.1 Sme2.5_04259.1_g00003.1 Sme2.5_09007.1_g00002.1 Sme2.5_00816.1_g00010.1 Sme2.5_00923.1_g00009.1 Sme2.5_11371.1_g00003.1
Sme2.5_03337.1_g00007.1 Sme2.5_00225.1_g00034.1 Sme2.5_01196.1_g00010.1 Sme2.5_10318.1_g00002.1 Sme2.5_00146.1_g00011.1 Sme2.5_01215.1_g00010.1 Sme2.5_04537.1_g00003.1 Sme2.5_05069.1_g00004.1 Sme2.5_00044.1_g00018.1 Sme2.5_03951.1_g00001.1 Sme2.5_00404.1_g00006.1 Sme2.5_00086.1_g00005.1 Sme2.5_00033.1_g00019.1 Sme2.5_01955.1_g00001.1 Sme2.5_00146.1_g00005.1 Sme2.5_04465.1_g00003.1 Sme2.5_00120.1_g00002.1 Sme2.5_06086.1_g00001.1 Sme2.5_04280.1_g00007.1 Sme2.5_02841.1_g00001.1 Sme2.5_00845.1_g00006.1 Sme2.5_09743.1_g00004.1 Sme2.5_02089.1_g00004.1 Sme2.5_03022.1_g00002.1 Sme2.5_04389.1_g00005.1
Sme2.5_11903.1_g00001.1 Sme2.5_08473.1_g00002.1 Sme2.5_00080.1_g00001.1 Sme2.5_08824.1_g00001.1 Sme2.5_04245.1_g00001.1 Sme2.5_04026.1_g00002.1 Sme2.5_01739.1_g00001.1 Sme2.5_03110.1_g00002.1 Sme2.5_03207.1_g00001.1 Sme2.5_19503.1_g00001.1 Sme2.5_13923.1_g00001.1 Sme2.5_05294.1_g00005.1 Sme2.5_07400.1_g00003.1 Sme2.5_07186.1_g00002.1 Sme2.5_07801.1_g00002.1 Sme2.5_06175.1_g00002.1 Sme2.5_02954.1_g00006.1 Sme2.5_04886.1_g00003.1 Sme2.5_00622.1_g00027.1 Sme2.5_02699.1_g00008.1 Sme2.5_00543.1_g00007.1 Sme2.5_07845.1_g00002.1 Sme2.5_00474.1_g00012.1 Sme2.5_08388.1_g00002.1 Sme2.5_03208.1_g00002.1
Sme2.5_05091.1_g00006.1 Sme2.5_00216.1_g00006.1 Sme2.5_00361.1_g00001.1 Sme2.5_06632.1_g00002.1 Sme2.5_00216.1_g00005.1 Sme2.5_02643.1_g00002.1 Sme2.5_03104.1_g00001.1 Sme2.5_01230.1_g00005.1 Sme2.5_07221.1_g00003.1 Sme2.5_04504.1_g00002.1 Sme2.5_00915.1_g00012.1 Sme2.5_23605.1_g00001.1 Sme2.5_06919.1_g00005.1 Sme2.5_11295.1_g00002.1 Sme2.5_00747.1_g00003.1 Sme2.5_00969.1_g00007.1 Sme2.5_00100.1_g00004.1 Sme2.5_22006.1_g00001.1 Sme2.5_27409.1_g00001.1 Sme2.5_00294.1_g00003.1 Sme2.5_06358.1_g00002.1 Sme2.5_02431.1_g00003.1 Sme2.5_00601.1_g00010.1 Sme2.5_00158.1_g00012.1 Sme2.5_09441.1_g00003.1
Sme2.5_04526.1_g00003.1 Sme2.5_11053.1_g00001.1 Sme2.5_01872.1_g00003.1 Sme2.5_02768.1_g00003.1 Sme2.5_07057.1_g00002.1 Sme2.5_01580.1_g00001.1 Sme2.5_02930.1_g00006.1 Sme2.5_00002.1_g00004.1 Sme2.5_00954.1_g00001.1 Sme2.5_24927.1_g00001.1 Sme2.5_02400.1_g00002.1 Sme2.5_02585.1_g00006.1 Sme2.5_04853.1_g00003.1 Sme2.5_04252.1_g00003.1 Sme2.5_04773.1_g00007.1 Sme2.5_16330.1_g00002.1 Sme2.5_01965.1_g00007.1 Sme2.5_01198.1_g00004.1 Sme2.5_30219.1_g00001.1 Sme2.5_00225.1_g00004.1 Sme2.5_03333.1_g00009.1 Sme2.5_12355.1_g00001.1 Sme2.5_01578.1_g00008.1 Sme2.5_00654.1_g00011.1 Sme2.5_01312.1_g00006.1
Sme2.5_00029.1_g00003.1 Sme2.5_12100.1_g00002.1 Sme2.5_07144.1_g00004.1 Sme2.5_04211.1_g00005.1 Sme2.5_00831.1_g00013.1 Sme2.5_14653.1_g00001.1 Sme2.5_00065.1_g00016.1 Sme2.5_03512.1_g00002.1 Sme2.5_03565.1_g00004.1 Sme2.5_02766.1_g00005.1 Sme2.5_00519.1_g00005.1 Sme2.5_03194.1_g00004.1 Sme2.5_00669.1_g00007.1 Sme2.5_09524.1_g00001.1 Sme2.5_00987.1_g00008.1 Sme2.5_02256.1_g00006.1 Sme2.5_13578.1_g00001.1 Sme2.5_01089.1_g00018.1 Sme2.5_00099.1_g00009.1 Sme2.5_15948.1_g00002.1 Sme2.5_00173.1_g00003.1 Sme2.5_00639.1_g00011.1 Sme2.5_04084.1_g00001.1 Sme2.5_03459.1_g00004.1 Sme2.5_08088.1_g00005.1
Sme2.5_02768.1_g00002.1 Sme2.5_06487.1_g00004.1 Sme2.5_26761.1_g00001.1 Sme2.5_17154.1_g00001.1 Sme2.5_07657.1_g00004.1 Sme2.5_12635.1_g00004.1 Sme2.5_01066.1_g00010.1 Sme2.5_11661.1_g00001.1 Sme2.5_00505.1_g00015.1 Sme2.5_01835.1_g00014.1 Sme2.5_00811.1_g00002.1 Sme2.5_13433.1_g00001.1 Sme2.5_07677.1_g00005.1 Sme2.5_17215.1_g00001.1 Sme2.5_29402.1_g00001.1 Sme2.5_16169.1_g00001.1 Sme2.5_27569.1_g00001.1 Sme2.5_00319.1_g00016.1 Sme2.5_01566.1_g00003.1 Sme2.5_02494.1_g00001.1 Sme2.5_08780.1_g00001.1 Sme2.5_06729.1_g00002.1 Sme2.5_03851.1_g00005.1 Sme2.5_00008.1_g00013.1 Sme2.5_12717.1_g00002.1
Sme2.5_01625.1_g00006.1 Sme2.5_00104.1_g00002.1 Sme2.5_00639.1_g00012.1 Sme2.5_04507.1_g00004.1 Sme2.5_02233.1_g00010.1 Sme2.5_01182.1_g00002.1 Sme2.5_09929.1_g00001.1 Sme2.5_04806.1_g00005.1 Sme2.5_04037.1_g00001.1 Sme2.5_00687.1_g00023.1 Sme2.5_03110.1_g00001.1 Sme2.5_01319.1_g00012.1 Sme2.5_00014.1_g00005.1 Sme2.5_00250.1_g00012.1 Sme2.5_06337.1_g00004.1 Sme2.5_09380.1_g00001.1 Sme2.5_08759.1_g00004.1 Sme2.5_05778.1_g00001.1 Sme2.5_04205.1_g00001.1 Sme2.5_00897.1_g00007.1 Sme2.5_03850.1_g00005.1 Sme2.5_03132.1_g00001.1 Sme2.5_00112.1_g00010.1 Sme2.5_02312.1_g00009.1 Sme2.5_08282.1_g00001.1
Sme2.5_06756.1_g00004.1 Sme2.5_03350.1_g00008.1 Sme2.5_01154.1_g00005.1 Sme2.5_12346.1_g00003.1 Sme2.5_03310.1_g00008.1 Sme2.5_01142.1_g00003.1 Sme2.5_03591.1_g00004.1 Sme2.5_02591.1_g00005.1 Sme2.5_01898.1_g00004.1 Sme2.5_12389.1_g00001.1 Sme2.5_00280.1_g00005.1 Sme2.5_02752.1_g00009.1 Sme2.5_02619.1_g00002.1 Sme2.5_07095.1_g00001.1 Sme2.5_03091.1_g00003.1 Sme2.5_00476.1_g00002.1 Sme2.5_00776.1_g00011.1 Sme2.5_00205.1_g00011.1 Sme2.5_00835.1_g00003.1 Sme2.5_00015.1_g00035.1 Sme2.5_05051.1_g00004.1 Sme2.5_01016.1_g00003.1 Sme2.5_00773.1_g00002.1 Sme2.5_04555.1_g00007.1 Sme2.5_00692.1_g00009.1
Sme2.5_18308.1_g00001.1 Sme2.5_03100.1_g00002.1 Sme2.5_02743.1_g00009.1 Sme2.5_00227.1_g00017.1 Sme2.5_05955.1_g00002.1 Sme2.5_00989.1_g00001.1 Sme2.5_02197.1_g00009.1 Sme2.5_09594.1_g00002.1 Sme2.5_02282.1_g00013.1 Sme2.5_01252.1_g00004.1 Sme2.5_00147.1_g00015.1 Sme2.5_02740.1_g00002.1 Sme2.5_13348.1_g00001.1 Sme2.5_01797.1_g00002.1 Sme2.5_06359.1_g00003.1 Sme2.5_05019.1_g00004.1 Sme2.5_10096.1_g00003.1 Sme2.5_00622.1_g00020.1 Sme2.5_00745.1_g00007.1 Sme2.5_06358.1_g00001.1 Sme2.5_01775.1_g00001.1 Sme2.5_00238.1_g00010.1 Sme2.5_24108.1_g00001.1 Sme2.5_24893.1_g00001.1 Sme2.5_04609.1_g00005.1
Sme2.5_00339.1_g00015.1 Sme2.5_03100.1_g00003.1 Sme2.5_04727.1_g00004.1 Sme2.5_00831.1_g00009.1 Sme2.5_25001.1_g00001.1 Sme2.5_01925.1_g00007.1 Sme2.5_04323.1_g00002.1 Sme2.5_06420.1_g00001.1 Sme2.5_02030.1_g00004.1 Sme2.5_02098.1_g00007.1 Sme2.5_00151.1_g00011.1 Sme2.5_07651.1_g00001.1 Sme2.5_04777.1_g00002.1 Sme2.5_10579.1_g00002.1 Sme2.5_00698.1_g00003.1 Sme2.5_00939.1_g00009.1 Sme2.5_06987.1_g00001.1 Sme2.5_00265.1_g00011.1 Sme2.5_00498.1_g00006.1 Sme2.5_05421.1_g00005.1 Sme2.5_06583.1_g00004.1 Sme2.5_06086.1_g00004.1 Sme2.5_00992.1_g00014.1 Sme2.5_01559.1_g00001.1 Sme2.5_00741.1_g00005.1
Sme2.5_00096.1_g00001.1 Sme2.5_05302.1_g00005.1 Sme2.5_00851.1_g00016.1 Sme2.5_00045.1_g00028.1 Sme2.5_00036.1_g00002.1 Sme2.5_01425.1_g00004.1 Sme2.5_03498.1_g00001.1 Sme2.5_02389.1_g00001.1 Sme2.5_04235.1_g00005.1 Sme2.5_05080.1_g00001.1 Sme2.5_00064.1_g00007.1 Sme2.5_02430.1_g00007.1 Sme2.5_01309.1_g00001.1 Sme2.5_01185.1_g00009.1 Sme2.5_02138.1_g00010.1 Sme2.5_10873.1_g00002.1 Sme2.5_01396.1_g00007.1 Sme2.5_02524.1_g00002.1 Sme2.5_04000.1_g00001.1 Sme2.5_02138.1_g00009.1 Sme2.5_05364.1_g00002.1 Sme2.5_13797.1_g00001.1 Sme2.5_07185.1_g00002.1 Sme2.5_22705.1_g00001.1 Sme2.5_01141.1_g00009.1
Sme2.5_02386.1_g00009.1 Sme2.5_02776.1_g00001.1 Sme2.5_00168.1_g00009.1 Sme2.5_01265.1_g00006.1 Sme2.5_00208.1_g00010.1 Sme2.5_05345.1_g00004.1 Sme2.5_01521.1_g00008.1 Sme2.5_00058.1_g00009.1 Sme2.5_10495.1_g00001.1 Sme2.5_22054.1_g00003.1 Sme2.5_00280.1_g00003.1 Sme2.5_04845.1_g00005.1 Sme2.5_00006.1_g00006.1 Sme2.5_03476.1_g00001.1 Sme2.5_00894.1_g00010.1 Sme2.5_09084.1_g00004.1 Sme2.5_02508.1_g00002.1 Sme2.5_00823.1_g00001.1 Sme2.5_03192.1_g00003.1 Sme2.5_06646.1_g00001.1 Sme2.5_01369.1_g00002.1 Sme2.5_00286.1_g00007.1 Sme2.5_08100.1_g00003.1 Sme2.5_02815.1_g00007.1 Sme2.5_03893.1_g00003.1
Sme2.5_05052.1_g00009.1 Sme2.5_06518.1_g00002.1 Sme2.5_01175.1_g00004.1 Sme2.5_16259.1_g00001.1 Sme2.5_00365.1_g00009.1 Sme2.5_00664.1_g00003.1 Sme2.5_00149.1_g00001.1 Sme2.5_10449.1_g00002.1 Sme2.5_05298.1_g00001.1 Sme2.5_06033.1_g00003.1 Sme2.5_04541.1_g00008.1 Sme2.5_07131.1_g00002.1 Sme2.5_01033.1_g00005.1 Sme2.5_00908.1_g00009.1 Sme2.5_06013.1_g00003.1 Sme2.5_02073.1_g00005.1 Sme2.5_03601.1_g00001.1 Sme2.5_17727.1_g00001.1 Sme2.5_03963.1_g00005.1 Sme2.5_03408.1_g00002.1 Sme2.5_01153.1_g00006.1 Sme2.5_00815.1_g00004.1 Sme2.5_17554.1_g00002.1 Sme2.5_11843.1_g00001.1 Sme2.5_00025.1_g00013.1
Sme2.5_00338.1_g00012.1 Sme2.5_10506.1_g00001.1 Sme2.5_03454.1_g00004.1 Sme2.5_20522.1_g00001.1 Sme2.5_07861.1_g00002.1 Sme2.5_09407.1_g00002.1 Sme2.5_05200.1_g00005.1 Sme2.5_01764.1_g00008.1 Sme2.5_00095.1_g00019.1 Sme2.5_01781.1_g00005.1 Sme2.5_03349.1_g00005.1 Sme2.5_00593.1_g00014.1 Sme2.5_00171.1_g00004.1 Sme2.5_02984.1_g00001.1 Sme2.5_01427.1_g00006.1 Sme2.5_02237.1_g00006.1 Sme2.5_03043.1_g00002.1 Sme2.5_01491.1_g00001.1 Sme2.5_09883.1_g00001.1 Sme2.5_29638.1_g00001.1 Sme2.5_08614.1_g00002.1 Sme2.5_00170.1_g00020.1 Sme2.5_00810.1_g00022.1 Sme2.5_00225.1_g00010.1 Sme2.5_02878.1_g00002.1
Sme2.5_00596.1_g00003.1 Sme2.5_06092.1_g00002.1 Sme2.5_00226.1_g00017.1 Sme2.5_01992.1_g00004.1 Sme2.5_14823.1_g00002.1 Sme2.5_10173.1_g00005.1 Sme2.5_03177.1_g00003.1 Sme2.5_01710.1_g00006.1 Sme2.5_09506.1_g00002.1 Sme2.5_20760.1_g00001.1 Sme2.5_03067.1_g00005.1 Sme2.5_03298.1_g00001.1 Sme2.5_00899.1_g00008.1 Sme2.5_00187.1_g00020.1 Sme2.5_00584.1_g00022.1 Sme2.5_01548.1_g00010.1 Sme2.5_14780.1_g00001.1 Sme2.5_08826.1_g00003.1 Sme2.5_08301.1_g00001.1 Sme2.5_05505.1_g00004.1 Sme2.5_01333.1_g00013.1 Sme2.5_05136.1_g00004.1 Sme2.5_02007.1_g00002.1 Sme2.5_13987.1_g00007.1 Sme2.5_02849.1_g00007.1
Sme2.5_00208.1_g00015.1 Sme2.5_10483.1_g00003.1 Sme2.5_02754.1_g00010.1 Sme2.5_11164.1_g00001.1 Sme2.5_03918.1_g00004.1 Sme2.5_00729.1_g00004.1 Sme2.5_00534.1_g00007.1 Sme2.5_04229.1_g00006.1 Sme2.5_07000.1_g00002.1 Sme2.5_02085.1_g00005.1 Sme2.5_00021.1_g00031.1 Sme2.5_04661.1_g00001.1 Sme2.5_06113.1_g00006.1 Sme2.5_06037.1_g00004.1 Sme2.5_03109.1_g00006.1 Sme2.5_05598.1_g00003.1 Sme2.5_02904.1_g00004.1 Sme2.5_00048.1_g00006.1 Sme2.5_14557.1_g00001.1 Sme2.5_00696.1_g00009.1 Sme2.5_14266.1_g00001.1 Sme2.5_03565.1_g00007.1 Sme2.5_03438.1_g00004.1 Sme2.5_02822.1_g00002.1 Sme2.5_00821.1_g00003.1
Sme2.5_00602.1_g00008.1 Sme2.5_01612.1_g00002.1 Sme2.5_11793.1_g00004.1 Sme2.5_00226.1_g00033.1 Sme2.5_24692.1_g00001.1 Sme2.5_02078.1_g00012.1 Sme2.5_01969.1_g00007.1 Sme2.5_17473.1_g00002.1 Sme2.5_07993.1_g00004.1 Sme2.5_06023.1_g00003.1 Sme2.5_01627.1_g00002.1 Sme2.5_01105.1_g00003.1 Sme2.5_02351.1_g00009.1 Sme2.5_00595.1_g00011.1 Sme2.5_08028.1_g00002.1 Sme2.5_04865.1_g00002.1 Sme2.5_03064.1_g00002.1 Sme2.5_13733.1_g00001.1 Sme2.5_16961.1_g00001.1 Sme2.5_02508.1_g00003.1 Sme2.5_00675.1_g00005.1 Sme2.5_04583.1_g00008.1 Sme2.5_03584.1_g00001.1 Sme2.5_01252.1_g00009.1 Sme2.5_00181.1_g00002.1
Sme2.5_00067.1_g00004.1 Sme2.5_17749.1_g00001.1 Sme2.5_00648.1_g00007.1 Sme2.5_03597.1_g00002.1 Sme2.5_14083.1_g00001.1 Sme2.5_14807.1_g00002.1 Sme2.5_08275.1_g00002.1 Sme2.5_05254.1_g00004.1 Sme2.5_02622.1_g00003.1 Sme2.5_01440.1_g00006.1 Sme2.5_12660.1_g00002.1 Sme2.5_02645.1_g00005.1 Sme2.5_06617.1_g00002.1 Sme2.5_05024.1_g00006.1 Sme2.5_09702.1_g00004.1 Sme2.5_09883.1_g00002.1 Sme2.5_16061.1_g00002.1 Sme2.5_01346.1_g00009.1 Sme2.5_00869.1_g00004.1 Sme2.5_08544.1_g00002.1 Sme2.5_01091.1_g00005.1 Sme2.5_00085.1_g00025.1 Sme2.5_03219.1_g00001.1 Sme2.5_10692.1_g00002.1 Sme2.5_10996.1_g00001.1
Sme2.5_06955.1_g00002.1 Sme2.5_02187.1_g00005.1 Sme2.5_01109.1_g00008.1 Sme2.5_11822.1_g00001.1 Sme2.5_00072.1_g00015.1 Sme2.5_05446.1_g00001.1 Sme2.5_09063.1_g00001.1 Sme2.5_05852.1_g00001.1 Sme2.5_01379.1_g00011.1 Sme2.5_08220.1_g00003.1 Sme2.5_28079.1_g00001.1 Sme2.5_01066.1_g00001.1 Sme2.5_02855.1_g00006.1 Sme2.5_05647.1_g00002.1 Sme2.5_07550.1_g00002.1 Sme2.5_00019.1_g00006.1 Sme2.5_03383.1_g00009.1 Sme2.5_13987.1_g00008.1 Sme2.5_02306.1_g00002.1 Sme2.5_00632.1_g00020.1 Sme2.5_07424.1_g00002.1 Sme2.5_03748.1_g00001.1 Sme2.5_08910.1_g00004.1 Sme2.5_00622.1_g00030.1 Sme2.5_13496.1_g00001.1
Sme2.5_09997.1_g00004.1 Sme2.5_00530.1_g00005.1 Sme2.5_10518.1_g00001.1 Sme2.5_24446.1_g00001.1 Sme2.5_01549.1_g00002.1 Sme2.5_09934.1_g00001.1 Sme2.5_11521.1_g00004.1 Sme2.5_09276.1_g00003.1 Sme2.5_05948.1_g00006.1 Sme2.5_00959.1_g00003.1 Sme2.5_00209.1_g00009.1 Sme2.5_00239.1_g00008.1 Sme2.5_06021.1_g00001.1 Sme2.5_06998.1_g00004.1 Sme2.5_00054.1_g00020.1 Sme2.5_00484.1_g00005.1 Sme2.5_00036.1_g00014.1 Sme2.5_07801.1_g00003.1 Sme2.5_02280.1_g00003.1 Sme2.5_01308.1_g00002.1 Sme2.5_21336.1_g00001.1 Sme2.5_19901.1_g00001.1 Sme2.5_12519.1_g00002.1 Sme2.5_13349.1_g00002.1 Sme2.5_11038.1_g00003.1
Sme2.5_07498.1_g00003.1 Sme2.5_01696.1_g00009.1 Sme2.5_07987.1_g00001.1 Sme2.5_00400.1_g00008.1 Sme2.5_01077.1_g00001.1 Sme2.5_01530.1_g00007.1 Sme2.5_06085.1_g00007.1 Sme2.5_09403.1_g00001.1 Sme2.5_00595.1_g00010.1 Sme2.5_02585.1_g00007.1 Sme2.5_04478.1_g00003.1 Sme2.5_00928.1_g00006.1 Sme2.5_01303.1_g00008.1 Sme2.5_00575.1_g00007.1 Sme2.5_11618.1_g00001.1 Sme2.5_02947.1_g00006.1 Sme2.5_06947.1_g00002.1 Sme2.5_00182.1_g00032.1 Sme2.5_00239.1_g00002.1 Sme2.5_01940.1_g00001.1 Sme2.5_04575.1_g00002.1 Sme2.5_10596.1_g00001.1 Sme2.5_02228.1_g00003.1 Sme2.5_06008.1_g00002.1 Sme2.5_00184.1_g00007.1
Sme2.5_00897.1_g00012.1 Sme2.5_01486.1_g00008.1 Sme2.5_00268.1_g00017.1 Sme2.5_23342.1_g00001.1 Sme2.5_00971.1_g00010.1 Sme2.5_04427.1_g00006.1 Sme2.5_00866.1_g00003.1 Sme2.5_07249.1_g00002.1 Sme2.5_00642.1_g00001.1 Sme2.5_17965.1_g00001.1 Sme2.5_00025.1_g00003.1 Sme2.5_00097.1_g00006.1 Sme2.5_00745.1_g00005.1 Sme2.5_00334.1_g00009.1 Sme2.5_05282.1_g00004.1 Sme2.5_06632.1_g00003.1 Sme2.5_18681.1_g00001.1 Sme2.5_25982.1_g00001.1 Sme2.5_02392.1_g00002.1 Sme2.5_10130.1_g00002.1 Sme2.5_13515.1_g00001.1 Sme2.5_06405.1_g00005.1 Sme2.5_09146.1_g00001.1 Sme2.5_02230.1_g00005.1 Sme2.5_05072.1_g00007.1
Sme2.5_01257.1_g00007.1 Sme2.5_06085.1_g00003.1 Sme2.5_00007.1_g00018.1 Sme2.5_10712.1_g00004.1 Sme2.5_00671.1_g00007.1 Sme2.5_02028.1_g00007.1 Sme2.5_00411.1_g00005.1 Sme2.5_00357.1_g00012.1 Sme2.5_00463.1_g00001.1 Sme2.5_00807.1_g00015.1 Sme2.5_07861.1_g00001.1 Sme2.5_06974.1_g00003.1 Sme2.5_02330.1_g00011.1 Sme2.5_02249.1_g00010.1 Sme2.5_04009.1_g00006.1 Sme2.5_00690.1_g00004.1 Sme2.5_01997.1_g00009.1 Sme2.5_07318.1_g00003.1 Sme2.5_04866.1_g00005.1 Sme2.5_06048.1_g00004.1 Sme2.5_00077.1_g00017.1 Sme2.5_01546.1_g00008.1 Sme2.5_10015.1_g00002.1 Sme2.5_03969.1_g00007.1 Sme2.5_03902.1_g00005.1
Sme2.5_08883.1_g00004.1 Sme2.5_08629.1_g00002.1 Sme2.5_02644.1_g00003.1 Sme2.5_00123.1_g00013.1 Sme2.5_00737.1_g00015.1 Sme2.5_01638.1_g00006.1 Sme2.5_04995.1_g00001.1 Sme2.5_00001.1_g00021.1 Sme2.5_05186.1_g00002.1 Sme2.5_02676.1_g00010.1 Sme2.5_00038.1_g00007.1 Sme2.5_00703.1_g00004.1 Sme2.5_04849.1_g00003.1 Sme2.5_00313.1_g00003.1 Sme2.5_02151.1_g00006.1 Sme2.5_03715.1_g00001.1 Sme2.5_01136.1_g00006.1 Sme2.5_02759.1_g00002.1 Sme2.5_00838.1_g00009.1 Sme2.5_05183.1_g00002.1 Sme2.5_11951.1_g00001.1 Sme2.5_04795.1_g00002.1 Sme2.5_01472.1_g00007.1 Sme2.5_00307.1_g00009.1 Sme2.5_00284.1_g00007.1
Sme2.5_01078.1_g00012.1 Sme2.5_02578.1_g00001.1 Sme2.5_05265.1_g00005.1 Sme2.5_08242.1_g00001.1 Sme2.5_07233.1_g00005.1 Sme2.5_00049.1_g00006.1 Sme2.5_12624.1_g00001.1 Sme2.5_06428.1_g00002.1 Sme2.5_17326.1_g00001.1 Sme2.5_01509.1_g00005.1 Sme2.5_02339.1_g00006.1 Sme2.5_00340.1_g00014.1 Sme2.5_04309.1_g00002.1 Sme2.5_08149.1_g00003.1 Sme2.5_07840.1_g00001.1 Sme2.5_03678.1_g00004.1 Sme2.5_03596.1_g00008.1 Sme2.5_00254.1_g00012.1 Sme2.5_04063.1_g00005.1 Sme2.5_01785.1_g00015.1 Sme2.5_02316.1_g00009.1 Sme2.5_03223.1_g00005.1 Sme2.5_01998.1_g00004.1 Sme2.5_01694.1_g00003.1 Sme2.5_01069.1_g00015.1
Sme2.5_01801.1_g00007.1 Sme2.5_00226.1_g00006.1 Sme2.5_05444.1_g00002.1 Sme2.5_01715.1_g00010.1 Sme2.5_03410.1_g00003.1 Sme2.5_06820.1_g00003.1 Sme2.5_20734.1_g00001.1 Sme2.5_05091.1_g00002.1 Sme2.5_01404.1_g00007.1 Sme2.5_07281.1_g00002.1 Sme2.5_07378.1_g00002.1 Sme2.5_06085.1_g00001.1 Sme2.5_13194.1_g00003.1 Sme2.5_01602.1_g00007.1 Sme2.5_00697.1_g00006.1 Sme2.5_03584.1_g00004.1 Sme2.5_00200.1_g00005.1 Sme2.5_05126.1_g00004.1 Sme2.5_01140.1_g00018.1 Sme2.5_00197.1_g00006.1 Sme2.5_05681.1_g00003.1 Sme2.5_10960.1_g00001.1 Sme2.5_07035.1_g00006.1 Sme2.5_06260.1_g00001.1 Sme2.5_00440.1_g00004.1
Sme2.5_02520.1_g00006.1 Sme2.5_00109.1_g00011.1 Sme2.5_06350.1_g00003.1 Sme2.5_01898.1_g00007.1 Sme2.5_06423.1_g00001.1 Sme2.5_00585.1_g00009.1 Sme2.5_00256.1_g00008.1 Sme2.5_00917.1_g00003.1 Sme2.5_01463.1_g00001.1 Sme2.5_05755.1_g00002.1 Sme2.5_06324.1_g00004.1 Sme2.5_00006.1_g00019.1 Sme2.5_12709.1_g00001.1 Sme2.5_10438.1_g00003.1 Sme2.5_00838.1_g00013.1 Sme2.5_00653.1_g00015.1 Sme2.5_06027.1_g00002.1 Sme2.5_01663.1_g00002.1 Sme2.5_00752.1_g00011.1 Sme2.5_01560.1_g00001.1 Sme2.5_05403.1_g00004.1 Sme2.5_05764.1_g00001.1 Sme2.5_03378.1_g00006.1 Sme2.5_23183.1_g00001.1 Sme2.5_01604.1_g00012.1
Sme2.5_09306.1_g00002.1 Sme2.5_00048.1_g00007.1 Sme2.5_03768.1_g00003.1 Sme2.5_12343.1_g00002.1 Sme2.5_06233.1_g00002.1 Sme2.5_00660.1_g00011.1 Sme2.5_05602.1_g00002.1 Sme2.5_00324.1_g00018.1 Sme2.5_00750.1_g00002.1 Sme2.5_03537.1_g00010.1 Sme2.5_00584.1_g00006.1 Sme2.5_04421.1_g00001.1 Sme2.5_04559.1_g00009.1 Sme2.5_00021.1_g00011.1 Sme2.5_04096.1_g00003.1 Sme2.5_01887.1_g00007.1 Sme2.5_02746.1_g00002.1 Sme2.5_00507.1_g00009.1 Sme2.5_02372.1_g00003.1 Sme2.5_06711.1_g00004.1 Sme2.5_05551.1_g00006.1 Sme2.5_14420.1_g00008.1 Sme2.5_18423.1_g00003.1 Sme2.5_01902.1_g00007.1 Sme2.5_07712.1_g00005.1
Sme2.5_02330.1_g00006.1 Sme2.5_00634.1_g00004.1 Sme2.5_04155.1_g00002.1 Sme2.5_12592.1_g00001.1 Sme2.5_25781.1_g00001.1 Sme2.5_13549.1_g00002.1 Sme2.5_00302.1_g00014.1 Sme2.5_01540.1_g00008.1 Sme2.5_07282.1_g00001.1 Sme2.5_00664.1_g00016.1 Sme2.5_02706.1_g00003.1 Sme2.5_05369.1_g00003.1 Sme2.5_06463.1_g00003.1 Sme2.5_00221.1_g00010.1 Sme2.5_00107.1_g00008.1 Sme2.5_01638.1_g00005.1 Sme2.5_01241.1_g00011.1 Sme2.5_09509.1_g00004.1 Sme2.5_00079.1_g00010.1 Sme2.5_09523.1_g00003.1 Sme2.5_03478.1_g00002.1 Sme2.5_02924.1_g00003.1 Sme2.5_06966.1_g00001.1 Sme2.5_06553.1_g00002.1 Sme2.5_22898.1_g00001.1
Sme2.5_00736.1_g00017.1 Sme2.5_24618.1_g00001.1 Sme2.5_01205.1_g00003.1 Sme2.5_06711.1_g00001.1 Sme2.5_03768.1_g00001.1 Sme2.5_05798.1_g00001.1 Sme2.5_10059.1_g00003.1 Sme2.5_00735.1_g00003.1 Sme2.5_05669.1_g00003.1 Sme2.5_02774.1_g00002.1 Sme2.5_00047.1_g00015.1 Sme2.5_07055.1_g00015.1 Sme2.5_03207.1_g00002.1 Sme2.5_05692.1_g00001.1 Sme2.5_00656.1_g00008.1 Sme2.5_03852.1_g00009.1 Sme2.5_00006.1_g00026.1 Sme2.5_01105.1_g00002.1 Sme2.5_01002.1_g00007.1 Sme2.5_01785.1_g00007.1 Sme2.5_00173.1_g00007.1 Sme2.5_01599.1_g00007.1 Sme2.5_02483.1_g00003.1 Sme2.5_22641.1_g00001.1 Sme2.5_01153.1_g00003.1
Sme2.5_00951.1_g00006.1 Sme2.5_01586.1_g00005.1 Sme2.5_01961.1_g00008.1 Sme2.5_00008.1_g00008.1 Sme2.5_09222.1_g00006.1 Sme2.5_03612.1_g00004.1 Sme2.5_07055.1_g00014.1 Sme2.5_12082.1_g00002.1 Sme2.5_00045.1_g00025.1 Sme2.5_00085.1_g00046.1 Sme2.5_12577.1_g00001.1 Sme2.5_05493.1_g00001.1 Sme2.5_05050.1_g00002.1 Sme2.5_01562.1_g00009.1 Sme2.5_01692.1_g00008.1 Sme2.5_08664.1_g00001.1 Sme2.5_02128.1_g00009.1 Sme2.5_04390.1_g00003.1 Sme2.5_01905.1_g00007.1 Sme2.5_03867.1_g00004.1 Sme2.5_00209.1_g00018.1 Sme2.5_00298.1_g00013.1 Sme2.5_00720.1_g00005.1 Sme2.5_09102.1_g00010.1 Sme2.5_02791.1_g00005.1
Sme2.5_02138.1_g00008.1 Sme2.5_05978.1_g00003.1 Sme2.5_00003.1_g00002.1 Sme2.5_02450.1_g00004.1 Sme2.5_16871.1_g00001.1 Sme2.5_06127.1_g00001.1 Sme2.5_00613.1_g00014.1 Sme2.5_14148.1_g00001.1 Sme2.5_00413.1_g00010.1 Sme2.5_27220.1_g00001.1 Sme2.5_00757.1_g00010.1 Sme2.5_06981.1_g00002.1 Sme2.5_00222.1_g00025.1 Sme2.5_00034.1_g00011.1 Sme2.5_02214.1_g00005.1 Sme2.5_00457.1_g00005.1 Sme2.5_11729.1_g00001.1 Sme2.5_03231.1_g00010.1 Sme2.5_12617.1_g00002.1 Sme2.5_05981.1_g00004.1 Sme2.5_06711.1_g00002.1 Sme2.5_14984.1_g00001.1 Sme2.5_01984.1_g00010.1 Sme2.5_06349.1_g00007.1 Sme2.5_00557.1_g00014.1
Sme2.5_02369.1_g00008.1 Sme2.5_03901.1_g00001.1 Sme2.5_02058.1_g00008.1 Sme2.5_03323.1_g00002.1 Sme2.5_01294.1_g00003.1 Sme2.5_08413.1_g00004.1 Sme2.5_02563.1_g00003.1 Sme2.5_00245.1_g00007.1 Sme2.5_00017.1_g00037.1 Sme2.5_03274.1_g00010.1 Sme2.5_02333.1_g00001.1 Sme2.5_02410.1_g00002.1 Sme2.5_01731.1_g00009.1 Sme2.5_00473.1_g00013.1 Sme2.5_00404.1_g00010.1 Sme2.5_00085.1_g00029.1 Sme2.5_09469.1_g00002.1 Sme2.5_01892.1_g00006.1 Sme2.5_02075.1_g00007.1 Sme2.5_05646.1_g00001.1 Sme2.5_00233.1_g00009.1 Sme2.5_11182.1_g00002.1 Sme2.5_09133.1_g00003.1 Sme2.5_00076.1_g00005.1 Sme2.5_07144.1_g00003.1
Sme2.5_01704.1_g00008.1 Sme2.5_08809.1_g00006.1 Sme2.5_03102.1_g00005.1 Sme2.5_01097.1_g00016.1 Sme2.5_01885.1_g00006.1 Sme2.5_13627.1_g00003.1 Sme2.5_05532.1_g00004.1 Sme2.5_00986.1_g00001.1 Sme2.5_01024.1_g00005.1 Sme2.5_06586.1_g00003.1 Sme2.5_01460.1_g00003.1 Sme2.5_01080.1_g00002.1 Sme2.5_22135.1_g00001.1 Sme2.5_02825.1_g00009.1 Sme2.5_05444.1_g00005.1 Sme2.5_05728.1_g00003.1 Sme2.5_00634.1_g00015.1 Sme2.5_03393.1_g00006.1 Sme2.5_22865.1_g00001.1 Sme2.5_21253.1_g00001.1 Sme2.5_04622.1_g00002.1 Sme2.5_04695.1_g00002.1 Sme2.5_02115.1_g00010.1 Sme2.5_01666.1_g00004.1 Sme2.5_00634.1_g00011.1
Sme2.5_02643.1_g00004.1 Sme2.5_11639.1_g00001.1 Sme2.5_06048.1_g00005.1 Sme2.5_00139.1_g00014.1 Sme2.5_01831.1_g00006.1 Sme2.5_03081.1_g00002.1 Sme2.5_04916.1_g00006.1 Sme2.5_00669.1_g00008.1 Sme2.5_00767.1_g00002.1 Sme2.5_02084.1_g00002.1 Sme2.5_00437.1_g00010.1 Sme2.5_14987.1_g00001.1 Sme2.5_13627.1_g00002.1 Sme2.5_01892.1_g00007.1 Sme2.5_01000.1_g00004.1 Sme2.5_06081.1_g00001.1 Sme2.5_00110.1_g00006.1 Sme2.5_04063.1_g00003.1 Sme2.5_10576.1_g00001.1 Sme2.5_05474.1_g00002.1 Sme2.5_22727.1_g00002.1 Sme2.5_07464.1_g00001.1 Sme2.5_16555.1_g00001.1 Sme2.5_00411.1_g00007.1 Sme2.5_08561.1_g00004.1
Sme2.5_00370.1_g00019.1 Sme2.5_05080.1_g00002.1 Sme2.5_05795.1_g00002.1 Sme2.5_00204.1_g00012.1 Sme2.5_01391.1_g00006.1 Sme2.5_01283.1_g00003.1 Sme2.5_04168.1_g00003.1 Sme2.5_04089.1_g00002.1 Sme2.5_14841.1_g00001.1 Sme2.5_01494.1_g00004.1 Sme2.5_00032.1_g00005.1 Sme2.5_03194.1_g00001.1 Sme2.5_19800.1_g00001.1 Sme2.5_11367.1_g00002.1 Sme2.5_03104.1_g00007.1 Sme2.5_01137.1_g00004.1 Sme2.5_01362.1_g00006.1 Sme2.5_01521.1_g00024.1 Sme2.5_01230.1_g00006.1 Sme2.5_01049.1_g00001.1 Sme2.5_05590.1_g00003.1 Sme2.5_05647.1_g00001.1 Sme2.5_02349.1_g00006.1 Sme2.5_16528.1_g00001.1 Sme2.5_00487.1_g00003.1
Sme2.5_00967.1_g00005.1 Sme2.5_00319.1_g00004.1 Sme2.5_09781.1_g00002.1 Sme2.5_00547.1_g00014.1 Sme2.5_06783.1_g00001.1 Sme2.5_12763.1_g00002.1 Sme2.5_06955.1_g00001.1 Sme2.5_01258.1_g00003.1 Sme2.5_29898.1_g00001.1 Sme2.5_00077.1_g00014.1 Sme2.5_04298.1_g00002.1 Sme2.5_00497.1_g00005.1 Sme2.5_11552.1_g00001.1 Sme2.5_00571.1_g00002.1 Sme2.5_01628.1_g00012.1 Sme2.5_03705.1_g00001.1 Sme2.5_00552.1_g00010.1 Sme2.5_00329.1_g00002.1 Sme2.5_29581.1_g00001.1 Sme2.5_10633.1_g00002.1 Sme2.5_02858.1_g00005.1 Sme2.5_01167.1_g00009.1 Sme2.5_01648.1_g00011.1 Sme2.5_06298.1_g00003.1 Sme2.5_00141.1_g00011.1
Sme2.5_00944.1_g00016.1 Sme2.5_07987.1_g00002.1 Sme2.5_03061.1_g00005.1 Sme2.5_02160.1_g00003.1 Sme2.5_02181.1_g00004.1 Sme2.5_05925.1_g00001.1 Sme2.5_00552.1_g00008.1 Sme2.5_00748.1_g00007.1 Sme2.5_00925.1_g00013.1 Sme2.5_09985.1_g00003.1 Sme2.5_00170.1_g00014.1 Sme2.5_03546.1_g00002.1 Sme2.5_26911.1_g00001.1 Sme2.5_08994.1_g00001.1 Sme2.5_10936.1_g00001.1 Sme2.5_00810.1_g00005.1 Sme2.5_00072.1_g00001.1 Sme2.5_00160.1_g00007.1 Sme2.5_05882.1_g00005.1 Sme2.5_02746.1_g00003.1 Sme2.5_00527.1_g00004.1 Sme2.5_02001.1_g00003.1 Sme2.5_16480.1_g00002.1 Sme2.5_09160.1_g00002.1 Sme2.5_06680.1_g00004.1
Sme2.5_02907.1_g00001.1 Sme2.5_00407.1_g00019.1 Sme2.5_02658.1_g00010.1 Sme2.5_01023.1_g00009.1 Sme2.5_09172.1_g00002.1 Sme2.5_01611.1_g00010.1 Sme2.5_00877.1_g00003.1 Sme2.5_17139.1_g00001.1 Sme2.5_21821.1_g00001.1 Sme2.5_11371.1_g00001.1 Sme2.5_09441.1_g00002.1 Sme2.5_04309.1_g00005.1 Sme2.5_02450.1_g00005.1 Sme2.5_13035.1_g00002.1 Sme2.5_06444.1_g00005.1 Sme2.5_03976.1_g00001.1 Sme2.5_02219.1_g00006.1
